A KEGG organism pathway
Organism: Hydrogenophaga taeniospiralis (Prokaryotes > Bacteria > Betaproteobacteria > Hydrogenophaga)
The steps and any description are KEGG's general ones. This genome's genes are matched to them by orthology.

## Genes
  KI616_06645: RNA pyrophosphohydrolase [K08311; EC 3.6.1.-]
  KI616_20075: Rne/Rng family ribonuclease [K08300; EC 3.1.26.12]
  eno (KI616_08960): phosphopyruvate hydratase [K01689; EC 4.2.1.11]
  pnp (KI616_18860): polyribonucleotide nucleotidyltransferase [K00962; EC 2.7.7.8]
  KI616_11165: DEAD/DEAH box helicase [K11927; EC 5.6.2.7]
  KI616_17575: DEAD/DEAH box helicase [K11927; EC 5.6.2.7]
  KI616_20835: DEAD/DEAH box helicase [K11927; EC 5.6.2.7]
  rnr (KI616_11265): ribonuclease R [K12573; EC 3.1.13.1]
  recQ (KI616_00920): DNA helicase RecQ [K03654; EC 5.6.2.4]
  KI616_11075: RecQ family ATP-dependent DNA helicase [K03654; EC 5.6.2.4]
  rho (KI616_13595): transcription termination factor Rho [K03628]
  dnaK (KI616_18305): molecular chaperone DnaK [K04043]
  groL (KI616_06225): chaperonin GroEL [K04077; EC 5.6.1.7]
  groL (KI616_18620): chaperonin GroEL [K04077; EC 5.6.1.7]
  hfq (KI616_11585): RNA chaperone Hfq [K03666]
  ppk1 (KI616_13760): polyphosphate kinase 1 [K00937; EC 2.7.4.1]
  ppk2 (KI616_12390): polyphosphate kinase 2 [K22468; EC 2.7.4.34]
  ppk2 (KI616_17975): polyphosphate kinase 2 [K22468; EC 2.7.4.34]
  pcnB (KI616_19615): polynucleotide adenylyltransferase PcnB [K00970; EC 2.7.7.19]

Name of this pathway: RNA degradation - Hydrogenophaga taeniospiralis
KEGG pathway htn03018
Class: Genetic Information Processing > Folding, sorting and degradation
